LPS core biosynthesis in Rhodospirillum rubrum ATCC 11170

Class: Bacterial outer membrane biogenesis. Proteins placed by automatic annotation (unreviewed entries).

Member: lipid IVA 3-deoxy-D-manno-octulosonic acid transferase (EC 2.4.99.12). Genes: Rru_A0581 (Q2RWW0)
  lipid IVA (E. coli) + CMP-3-deoxy-beta-D-manno-octulosonate = alpha-Kdo-(2->6)-lipid IVA (E. coli) + CMP + H(+) [RHEA:28066]
